Lipid metabolism > lipid degradation > glycerol metabolism > NAD-dependent glycerol-3-phosphate dehydrogenase
Brassica oleracea, MapMan bin assignment (PLAZA 5.0)

Identifier: 5.7.4.3
Parent bin: Lipid metabolism > lipid degradation > glycerol metabolism

Genes assigned to this bin (3):
- BolC3t15155H
- BolC4t21920H
- BolC5t34617H
